# Phldb3
Organism: Mus musculus (translated from human by orthology)
Evidence: text mining, prediction, high-throughput screens or automatic expansion of pathway diagrams; not curated as such by hand
Identifier: E9QAF4

Text-mined or predicted regulation:
- Transcription factors without a cited paper, each regulates transcription of Phldb3: Cebpa [ARACNe-GTEx, PAZAR, DoRothEA confidence D]; Ctcf, Egr1, Ets1, Foxp1, Hnf4a [PAZAR, DoRothEA confidence D]; Znf740 [ReMap, DoRothEA confidence D]